Organism: Roseobacter cerasinus. Proteins placed by automatic annotation (unreviewed entries).

Sub-pathway: L-tryptophan from chorismate
Step 1 of 5: anthranilate synthase (EC 4.1.3.27). Genes: trpE (So717_34290, A0A640VZP1)
  chorismate + L-glutamine = anthranilate + pyruvate + L-glutamate + H(+) [RHEA:21732]
Step 2 of 5: anthranilate phosphoribosyltransferase (EC 2.4.2.18). Genes: trpD (So717_34240, A0A640VX52)
  N-(5-phospho-beta-D-ribosyl)anthranilate + diphosphate = 5-phospho-alpha-D-ribose 1-diphosphate + anthranilate [RHEA:11768]
Step 3 of 5: phosphoribosylanthranilate isomerase (EC 5.3.1.24). Genes: trpF (So717_31010, A0A640VSI1)
  N-(5-phospho-beta-D-ribosyl)anthranilate = 1-(2-carboxyphenylamino)-1-deoxy-D-ribulose 5-phosphate [RHEA:21540]
Step 4 of 5: indole-3-glycerol-phosphate synthase (EC 4.1.1.48). Genes: trpC (So717_34220, A0A640VUG8)
  1-(2-carboxyphenylamino)-1-deoxy-D-ribulose 5-phosphate + H(+) = (1S,2R)-1-C-(indol-3-yl)glycerol 3-phosphate + CO2 + H2O [RHEA:23476]
Step 5 of 5: tryptophan synthase (EC 4.2.1.20). Genes: trpA (So717_31110, A0A640VSJ5), trpB (So717_31030, A0A640VVB1)
  (1S,2R)-1-C-(indol-3-yl)glycerol 3-phosphate + L-serine = D-glyceraldehyde 3-phosphate + L-tryptophan + H2O [RHEA:10532]

Pathway: L-tryptophan biosynthesis (amino-acid biosynthesis) in Roseobacter cerasinus.
